Pathway: Limonene and pinene degradation - Microbacterium testaceum
KEGG pathway mts00903
Organism: Microbacterium testaceum (Prokaryotes > Bacteria > Actinomycetota > Microbacterium)
Derived from the reference map by orthology, which does not show that the pathway is active here.
Class: Metabolism > Metabolism of terpenoids and polyketides

[Genes]
- MTES_1158: esterase/lipase
